# Photosynthesis > calvin cycle > ribulose-1,5-bisphosphat carboxylase/oxygenase (RuBisCo) activity > RuBisCo regulation > lysine N-methyltransferase (RbcMT)

Organism: Calamus simplicifolius
Source: MapMan bin assignment (PLAZA 5.0)

Genes assigned to this bin (1):
- CALSI_Maker00000617

Identifier: 1.2.1.3.1
Parent bin: Photosynthesis > calvin cycle > ribulose-1,5-bisphosphat carboxylase/oxygenase (RuBisCo) activity > RuBisCo regulation
